Organism: Oryza sativa Japonica Group
Source: MapMan bin assignment (MapMan store resource 541)

Genes assigned to this bin (2):
- LOC4344299 (serine/threonine-protein kinase AtPK2/AtPK19)
- LOC_Os03g21620

MapMan bin: Multi-process regulation > TOR (Target Of Rapamycin) signalling > TOR kinase substrates > TOR-dependent kinase (S6K)
Identifier: 27.10.2.1
Parent bin: Multi-process regulation > TOR (Target Of Rapamycin) signalling > TOR kinase substrates
